Organism: Colletotrichum sojae. Proteins placed by automatic annotation (unreviewed entries).

Member: acyl-CoA oxidase (EC 1.3.3.6). Genes: CSOJ01_15800 (A0A8H6IM70)
  a 2,3-saturated acyl-CoA + O2 = a (2E)-enoyl-CoA + H2O2 [RHEA:38959]

Pathway: peroxisomal fatty acid beta-oxidation (lipid metabolism) in Colletotrichum sojae.
